Inositol phosphate metabolism - Paenibacillus nuruki
KEGG pathway pnk00562
Organism: Paenibacillus nuruki (Prokaryotes > Bacteria > Bacilli > Paenibacillus)
Derived from the reference map by orthology, which does not show that the pathway is active here.
Class: Metabolism > Carbohydrate metabolism

Reactions:
1D-myo-Inositol 3-phosphate => myo-Inositol. 1D-myo-Inositol 3-phosphate + H2O <=> myo-Inositol + Orthophosphate (R01187, EC 3.1.3.25). Catalysed by myo-inositol-1(or 4)-monophosphatase: AASFL403_16215.
Inositol 1-phosphate => myo-Inositol. Inositol 1-phosphate + H2O <=> myo-Inositol + Orthophosphate (R01185, EC 3.1.3.25). Catalysed by myo-inositol-1(or 4)-monophosphatase: AASFL403_16215.
3D-3,5/4-Trihydroxycyclohexane-1,2-dione => 5-Deoxy-D-glucuronate. 3D-3,5/4-Trihydroxycyclohexane-1,2-dione + H2O <=> 5-Deoxy-D-glucuronate (R08603, EC 3.7.1.22). Catalysed by 3D-(3,5/4)-trihydroxycyclohexane-1,2-dione acylhydrolase (decyclizing): iolD (AASFL403_01535).
5-Deoxy-D-glucuronate <=> 2-Deoxy-5-keto-D-gluconic acid (R08503, EC 5.3.1.30). Catalysed by 5-deoxy-glucuronate isomerase: iolB (AASFL403_01525).
2-Deoxy-5-keto-D-gluconic acid => 2-Deoxy-5-keto-D-gluconic acid 6-phosphate. 2-Deoxy-5-keto-D-gluconic acid + ATP <=> 2-Deoxy-5-keto-D-gluconic acid 6-phosphate + ADP (R05661, EC 2.7.1.92). Catalysed by 5-dehydro-2-deoxygluconokinase: AASFL403_01530.
2-Deoxy-5-keto-D-gluconic acid 6-phosphate => Glycerone phosphate + 3-Oxopropanoate. 2-Deoxy-5-keto-D-gluconic acid 6-phosphate <=> 3-Oxopropanoate + Glycerone phosphate (R05378, EC 4.1.2.29). Catalysed by 6-phospho-5-dehydro-2-deoxy-D-gluconate aldolase: fba (AASFL403_01540).
3-Oxopropanoate => Acetyl-CoA. 3-Oxopropanoate + CoA + NAD+ <=> Acetyl-CoA + CO2 + NADH + H+ (R00705, EC 1.2.1.18, 1.2.1.27). Catalysed by malonate-semialdehyde dehydrogenase (acetylating) / methylmalonate-semialdehyde dehydrogenase: iolA (AASFL403_01520).
3-Oxopropanoate => Acetyl-CoA. 3-Oxopropanoate + CoA + NADP+ <=> Acetyl-CoA + CO2 + NADPH + H+ (R00706, EC 1.2.1.18). Catalysed by malonate-semialdehyde dehydrogenase (acetylating) / methylmalonate-semialdehyde dehydrogenase: iolA.
Glycerone phosphate => D-Glyceraldehyde 3-phosphate. D-Glyceraldehyde 3-phosphate <=> Glycerone phosphate (R01015, EC 5.3.1.1). Catalysed by triosephosphate isomerase (TIM): tpiA (AASFL403_18155).
myo-Inositol 4-phosphate => myo-Inositol. myo-Inositol 4-phosphate + H2O <=> myo-Inositol + Orthophosphate (R01186, EC 3.1.3.25). Catalysed by myo-inositol-1(or 4)-monophosphatase: AASFL403_16215.
Phytic acid => D-myo-Inositol 1,2,4,5,6-pentakisphosphate. Phytic acid + H2O <=> D-myo-Inositol 1,2,4,5,6-pentakisphosphate + Orthophosphate (R03371, EC 3.1.3.8). Catalysed by 3-phytase: AASFL403_12840.
scyllo-Inositol <=> 2,4,6/3,5-Pentahydroxycyclohexanone. scyllo-Inositol + NADP+ <=> 2,4,6/3,5-Pentahydroxycyclohexanone + NADPH + H+ (R09954, EC 1.1.1.-). Catalysed by scyllo-inositol 2-dehydrogenase (NADP+): AASFL403_07595, AASFL403_13090.

Compounds on the reference map, across all species:
Acetyl-CoA; D-Glucose 6-phosphate; Glycerone phosphate; D-Glyceraldehyde 3-phosphate; myo-Inositol; D-Glucuronate; 3-Oxopropanoate; D-Tagaturonate; 1,2-Diacyl-sn-glycerol; 2,4,6/3,5-Pentahydroxycyclohexanone; Inositol 1-phosphate; 1-Phosphatidyl-D-myo-inositol; Phytic acid; 1D-myo-Inositol 1,4-bisphosphate; 1D-myo-Inositol 1,3,4-trisphosphate; D-myo-Inositol 1,4,5-trisphosphate; 1D-myo-Inositol 1,3,4,5-tetrakisphosphate; 1-Phosphatidyl-1D-myo-inositol 4-phosphate; 1D-myo-Inositol 1,3,4,5,6-pentakisphosphate; myo-Inositol 4-phosphate; D-Bornesitol; L-Bornesitol; 1D-myo-Inositol 3-phosphate; D-myo-Inositol 1,3-bisphosphate; D-myo-Inositol 3,4-bisphosphate; 3D-3,5/4-Trihydroxycyclohexane-1,2-dione; 1D-myo-Inositol 1,3,4,6-tetrakisphosphate; 1D-myo-Inositol 3,4,5,6-tetrakisphosphate; 1-Phosphatidyl-1D-myo-inositol 3-phosphate; D-myo-Inositol 1,2,4,5,6-pentakisphosphate; Inositol 1,2,3,5,6-pentakisphosphate; 1-Phosphatidyl-D-myo-inositol 4,5-bisphosphate; Phosphatidylinositol-3,4,5-trisphosphate; scyllo-Inositol; 2-Deoxy-5-keto-D-gluconic acid; 2-Deoxy-5-keto-D-gluconic acid 6-phosphate; 1-Diphosinositol pentakisphosphate; 5-PP-InsP5; 1-Phosphatidyl-1D-myo-inositol 3,4-bisphosphate; 1D-myo-Inositol 1,4,5,6-tetrakisphosphate; 1-Phosphatidyl-1D-myo-inositol 3,5-bisphosphate; 1-Phosphatidyl-1D-myo-inositol 5-phosphate; 5-Deoxy-D-glucuronate; CDP-1L-myo-inositol; Bis(1L-myo-inositol)-3,1'-phosphate 1-phosphate; 1D-chiro-Inositol; 1-Keto-D-chiro-inositol; 1D-myo-Inositol 1,5-bis(diphosphate) 2,3,4,6-tetrakisphosphate; 3-Dehydro-scyllo-inosose; 5-Dehydro-L-gluconate

Related pathways:
Glycolysis / Gluconeogenesis; Citrate cycle (TCA cycle); Pentose and glucuronate interconversions; Glycerophospholipid metabolism
